Pathway: Glyoxylate and dicarboxylate metabolism - Molothrus ater (brown-headed cowbird)
KEGG pathway mate00630
Organism: Molothrus ater (brown-headed cowbird) (Eukaryotes > Animals > Birds > Passeriformes)
Projected from a reference pathway through KEGG orthologs, so not all of it need apply to this organism.
Only part of this genome's gene assignments is listed here.
Class: Metabolism > Carbohydrate metabolism

Photorespiration (module M00532, partly present):
Step 1: D-Ribulose 1,5-bisphosphate => 2-Phosphoglycolate + 3-Phospho-D-glycerate. Reaction R03140.
Step 2: 2-Phosphoglycolate => Glycolate. 2-Phosphoglycolate + H2O <=> Glycolate + Orthophosphate (R01334, EC 3.1.3.18). Catalysed by phosphoglycolate phosphatase: PGP (118692677).
Step 3: Glycolate + Oxygen <=> Glyoxylate + Hydrogen peroxide (R00475, EC 1.1.3.15). Catalysed by (S)-2-hydroxy-acid oxidase: HAO1 (118685161), HAO2 (118693747).
Step 4: Hydrogen peroxide => Oxygen. 2 Hydrogen peroxide <=> Oxygen + 2 H2O (R00009, EC 1.11.1.6). Catalysed by catalase: CAT (118687545).
Step 5: From the product of step 3: Glyoxylate + L-Glutamate => 2-Oxoglutarate + Glycine. Glycine + 2-Oxoglutarate <=> Glyoxylate + L-Glutamate (R00372, EC 2.6.1.44). Catalysed by alanine-glyoxylate transaminase / (R)-3-amino-2-methylpropionate-pyruvate transaminase: AGXT2 (118698976); alanine-glyoxylate transaminase / serine-glyoxylate transaminase / serine-pyruvate transaminase: AGXT (118690233).
  Alternative to step 5: Glyoxylate => Glycine. L-Alanine + Glyoxylate <=> Pyruvate + Glycine (R00369, EC 2.6.1.44). Catalysed by alanine-glyoxylate transaminase / (R)-3-amino-2-methylpropionate-pyruvate transaminase: AGXT2; alanine-glyoxylate transaminase / serine-glyoxylate transaminase / serine-pyruvate transaminase: AGXT.
Step 6: Glycine => L-Serine. 5,10-Methylenetetrahydrofolate + Glycine + H2O <=> Tetrahydrofolate + L-Serine (R00945, EC 2.1.2.1). Catalysed by glycine hydroxymethyltransferase: SHMT1 (118692764), SHMT2 (118697187).
Step 7: L-Serine + Glyoxylate <=> Hydroxypyruvate + Glycine (R00588, EC 2.6.1.45). Catalysed by alanine-glyoxylate transaminase / serine-glyoxylate transaminase / serine-pyruvate transaminase: AGXT.
Step 8: Hydroxypyruvate => D-Glycerate. D-Glycerate + NAD+ <=> Hydroxypyruvate + NADH + H+ (R01388, EC 1.1.1.81). Catalysed by glyoxylate/hydroxypyruvate reductase: GRHPR (118699844). Alternatively: D-Glycerate + NADP+ <=> Hydroxypyruvate + NADPH + H+ (R01392, EC 1.1.1.79, 1.1.1.81). Catalysed by glyoxylate/hydroxypyruvate reductase: GRHPR.
Step 9: D-Glycerate => 3-Phospho-D-glycerate. Reaction R01514.
Step 10: From the product of step 7: Glycine => Ammonia. Glycine + Tetrahydrofolate + NAD+ <=> 5,10-Methylenetetrahydrofolate + Ammonia + CO2 + NADH + H+ (R01221, EC 1.4.1.27). Catalysed by dihydrolipoyl dehydrogenase: DLD (118697857); glycine cleavage system T protein (aminomethyltransferase): AMT (118691838); glycine cleavage system H protein: GCSH (118691352).

Glyoxylate cycle (module M00012, partly present):
Step 1: Acetyl-CoA + Oxaloacetate <=> Citrate. Citrate + CoA <=> Acetyl-CoA + H2O + Oxaloacetate (R00351, EC 2.3.3.1). Catalysed by citrate synthase: 118697340, CS (118697346).
Step 2: Citrate <=> cis-Aconitate. Citrate <=> cis-Aconitate + H2O (R01325, EC 4.2.1.3). Catalysed by aconitate hydratase: ACO2 (118698417), ACO1 (118699166).
Step 3: cis-Aconitate <=> Isocitrate. Isocitrate <=> cis-Aconitate + H2O (R01900, EC 4.2.1.3). Catalysed by aconitate hydratase: ACO2, ACO1.
Step 4: Isocitrate => Glyoxylate. Reaction R00479.
Step 5: Acetyl-CoA + Glyoxylate => (S)-Malate. Reaction R00472 or R00473 then R10612.
Step 6: (S)-Malate <=> Oxaloacetate. (S)-Malate + NAD+ <=> Oxaloacetate + NADH + H+ (R00342, EC 1.1.1.37). Catalysed by malate dehydrogenase: MDH1 (118684595); malate dehydrogenase: MDH2 (118694109).

Propanoyl-CoA metabolism, propanoyl-CoA => succinyl-CoA (module M00741, partly present):
Step 1: Propanoyl-CoA => (S)-Methylmalonyl-CoA. ATP + Propanoyl-CoA + HCO3- <=> ADP + Orthophosphate + (S)-Methylmalonyl-CoA (R01859, EC 6.4.1.3). Catalysed by propionyl-CoA carboxylase alpha subunit: PCCA (118692869); propionyl-CoA carboxylase beta subunit: PCCB (118690403).
Step 2: (S)-Methylmalonyl-CoA => (R)-Methylmalonyl-CoA. Reaction R02765.
Step 3: (R)-Methylmalonyl-CoA <=> Succinyl-CoA (R00833, EC 5.4.99.2). Catalysed by methylmalonyl-CoA mutase: MMUT (118684889).

Further reactions:
  Acetyl-CoA => Acetoacetyl-CoA. 2 Acetyl-CoA <=> CoA + Acetoacetyl-CoA (R00238, EC 2.3.1.9). Catalysed by acetyl-CoA C-acetyltransferase: ACAT2 (118684660), ACAT1 (118689259).
  Glycolate <=> Glyoxylate. Glycolate + NADP+ <=> Glyoxylate + NADPH + H+ (R00465, EC 1.1.1.79). Catalysed by glyoxylate/hydroxypyruvate reductase: GRHPR.
  L-Glutamate => L-Glutamine. ATP + L-Glutamate + Ammonia <=> ADP + Orthophosphate + L-Glutamine (R00253, EC 6.3.1.2). Catalysed by glutamine synthetase: GLUL (118689432), 118693407.
  Hydroxypyruvate <=> 2-Hydroxy-3-oxopropanoate (R01394, EC 5.3.1.22). Catalysed by hydroxypyruvate isomerase: HYI (118689363).
  D-Glycerate => 2-Phospho-D-glycerate. D-Glycerate + ATP <=> 2-Phospho-D-glycerate + ADP (R08572, EC 2.7.1.165). Catalysed by glycerate 2-kinase: GLYCTK (118691561).
  Acetate => Acetyl-CoA. ATP + Acetate + CoA <=> AMP + Diphosphate + Acetyl-CoA (R00235, EC 6.2.1.1). Catalysed by acetyl-CoA synthetase: ACSS1 (118685661), 118687906, ACSS2 (118694562).
